Organism: Glycomyces sambucus. Proteins placed by automatic annotation (unreviewed entries).

Sub-pathway: L-valine from pyruvate
Step 1 of 4: acetolactate synthase (EC 2.2.1.6). Genes: SAMN05216298_3998 (A0A1G9KDR4), SAMN05216298_3997 (A0A1G9KE50)
  2 pyruvate + H(+) = (2S)-2-acetolactate + CO2 [RHEA:25249]
Step 2 of 4: ketol-acid reductoisomerase (NADP(+)) (EC 1.1.1.86); ketol-acid reductoisomerase [NAD(P)(+)] (EC 1.1.1.383). Genes: ilvC (SAMN05216298_3996, A0A1G9KDB8)
  (2R)-2,3-dihydroxy-3-methylbutanoate + NADP(+) = (2S)-2-acetolactate + NADPH + H(+) [RHEA:22068]
  (2R,3R)-2,3-dihydroxy-3-methylpentanoate + NADP(+) = (S)-2-ethyl-2-hydroxy-3-oxobutanoate + NADPH + H(+) [RHEA:13493]
Step 3 of 4: dihydroxy-acid dehydratase (EC 4.2.1.9). Genes: ilvD (SAMN05216298_4001, A0A1G9KDD2)
  (2R,3R)-2,3-dihydroxy-3-methylpentanoate = (S)-3-methyl-2-oxopentanoate + H2O [RHEA:27694]
  (2R)-2,3-dihydroxy-3-methylbutanoate = 3-methyl-2-oxobutanoate + H2O [RHEA:24809]
Step 4 of 4: branched-chain-amino-acid transaminase (EC 2.6.1.42). Genes: SAMN05216298_5145 (A0A1G9MST8)
  L-isoleucine + 2-oxoglutarate = (S)-3-methyl-2-oxopentanoate + L-glutamate [RHEA:24801]
  L-valine + 2-oxoglutarate = 3-methyl-2-oxobutanoate + L-glutamate [RHEA:24813]
  L-leucine + 2-oxoglutarate = 4-methyl-2-oxopentanoate + L-glutamate [RHEA:18321]
Step 4 of 4: branched-chain-amino-acid transaminase (EC 2.6.1.42). Genes: ilvE (SAMN05216298_0494, A0A1G9CST1)
  L-valine + 2-oxoglutarate = 3-methyl-2-oxobutanoate + L-glutamate [RHEA:24813]
  L-leucine + 2-oxoglutarate = 4-methyl-2-oxopentanoate + L-glutamate [RHEA:18321]
  L-isoleucine + 2-oxoglutarate = (S)-3-methyl-2-oxopentanoate + L-glutamate [RHEA:24801]

Pathway: L-valine biosynthesis (amino-acid biosynthesis) in Glycomyces sambucus.
